One subsystem of EMBL GEMs Chryseobacterium koreense CCUG 49689, a genome-scale metabolic model of Chryseobacterium koreense CCUG 49689: 4 reactions and 3 genes.
The model file names no subsystems; reactions are grouped by the subsystem or pathway that their identifiers have in BiGG, VMH, KEGG or MetaCyc, so a group may be only a fragment of its pathway.

reaction | equation | compartment | EC | gene rule | PMID
Dihydrodipicolinate reductase (NADH) reversible | 2,3-Dihydrodipicolinate + H+ + NADH ⇌ NAD+ + 2,3,4,5-Tetrahydrodipicolinate | cytosol | 1.3.1.26 | WP_048500397.1 | -
L-2,3,4,5-tetrahydrodipicolinate N2-acetyltransferase | Acetyl-CoA + H2O + 2,3,4,5-Tetrahydrodipicolinate → CoA + N-Acetyl-L-2-amino-6-oxopimelate | cytosol | 2.3.1.89 | WP_048499633.1 | -
E N-acetyl-L,L-diaminopimelate aminotransferase | L-Glutamate + N-Acetyl-L-2-amino-6-oxopimelate ⇌ 2-Oxoglutarate + N6-Acetyl-LL-2,6-diaminoheptanedioate | cytosol | 2.6.1.- | WP_048499559.1 | -
N-acetyl-L,L-diaminopimelate deacetylase | H2O + N6-Acetyl-LL-2,6-diaminoheptanedioate ⇌ LL-2,6-Diaminoheptanedioate + Acetate | cytosol | 3.5.1.47 | - | -

Subsystem: Lysine biosynthesis